Target: Mfge8
Organism: Mus musculus (translated from human by orthology)
Evidence: text mining, prediction, high-throughput screens or automatic expansion of pathway diagrams; not curated as such by hand
Identifier: P21956
Protein name: Lactadherin

Text-mined or predicted regulation:
Tp53 (Cellular tumor antigen p53) induces transcription of Mfge8 [ExTRI; PMID 15340061, 17637751]
Tp63 (Tumor protein 63) induces transcription of Mfge8 [ExTRI; PMID 17637751, 21127199]
Cebpb (CCAAT/enhancer-binding protein beta) induces transcription of Mfge8 [ExTRI, GEREDB; PMID 18392683]
Esr1 (Estrogen receptor) induces transcription of Mfge8 [ExTRI, PAZAR, DoRothEA confidence D; PMID 21127199]
Foxo3 (Forkhead box protein O3) induces transcription of Mfge8 [ExTRI; PMID 22914323]
Spi1 (Transcription factor PU.1) induces transcription of Mfge8 [ExTRI; PMID 9211934]
Transcription factors without a cited paper, each regulates transcription of Mfge8: Cebpa, Ctcf, Egr1, Ets1, Fos, Mitf, Prdm14, Tfap2c, Znf263 [PAZAR, DoRothEA confidence D]; Ep300 [ENCODE-distal]; Smad5, Sp4 [ReMap, DoRothEA confidence D]